Organism: Planoprotostelium fungivorum. Proteins placed by automatic annotation (unreviewed entries).

Sub-pathway: L-kynurenine from L-tryptophan
Step 1 of 2: tryptophan 2,3-dioxygenase (EC 1.13.11.11). Genes: PROFUN_10427 (A0A2P6NDW7)
  L-tryptophan + O2 = N-formyl-L-kynurenine [RHEA:24536]

Pathway: L-tryptophan degradation via kynurenine pathway (amino-acid degradation) in Planoprotostelium fungivorum.
